A KEGG organism pathway
Organism: Pogonomyrmex barbatus (red harvester ant) (Eukaryotes > Animals > Insects > Hymenoptera)
Derived from the reference map by orthology, which does not show that the pathway is active here.

Genes
  Pbgs (105424179): heat shock 70 kDa protein cognate 3 [K09490; EC 5.6.1.10]
  Gcn2 (105428224): eukaryotic translation initiation factor 2-alpha kinase 4 [K16196; EC 2.7.11.1]
  Atg8a (105429650): LOW QUALITY PROTEIN: gamma-aminobutyric acid receptor-associated protein-like [K08341]
  Hsp90 (105425894): heat shock protein 83 [K04079]
  105430613: coiled-coil-helix-coiled-coil-helix domain-containing protein 2, mitochondrial [K22758]
  105427539: metalloendopeptidase OMA1, mitochondrial-like [K23010; EC 3.4.24.-]
  Lon (105434097): LOW QUALITY PROTEIN: lon protease homolog, mitochondrial [K08675; EC 3.4.21.53]
  105422553: probable serine/threonine-protein kinase ifkC isoform X1 [K16194; EC 2.7.11.1]
  eIF2alpha (105434067): eukaryotic translation initiation factor 2 subunit 1 [K03237]
  eIF2beta (105423796): eukaryotic translation initiation factor 2 subunit 2 [K03238]
  Su(var)3-9 (105425855): eukaryotic translation initiation factor 2 subunit 3 [K03242]
  eIF2Balpha (105431583): translation initiation factor eIF-2B subunit alpha [K03239]
  eIF2Bbeta (105422197): translation initiation factor eIF-2B subunit beta [K03754]
  eIF2Bgamma (105430973): translation initiation factor eIF-2B subunit gamma [K03241]
  eIF2Bdelta (105430866): translation initiation factor eIF-2B subunit delta [K03680]
  eIF2Bepsilon (105431440): translation initiation factor eIF-2B subunit epsilon [K03240]
  105423237: LOW QUALITY PROTEIN: serine/threonine-protein phosphatase PP1-beta catalytic subunit [K06269; EC 3.1.3.16]
  105423565: serine/threonine-protein phosphatase alpha-2 isoform [K06269; EC 3.1.3.16]
  crc (105427649): activating transcription factor of chaperone isoform X1 [K04374]
  Hsc70-5 (105425082): LOW QUALITY PROTEIN: heat shock 70 kDa protein cognate 5 [K04043]
  105432082: 60 kDa heat shock protein, mitochondrial-like [K04077; EC 5.6.1.7]
  Tor (105424520): serine/threonine-protein kinase mTOR isoform X1 [K07203; EC 2.7.11.1]
  raptor (105427154): regulatory-associated protein of mTOR isoform X1 [K07204]
  PRAS40 (105427247): uncharacterized protein LOC105427247 isoform X1 [K16184]
  Lst8 (105423540): target of rapamycin complex subunit lst8 [K08266]
  Tti1 (105422372): TELO2-interacting protein 1 homolog isoform X1 [K20403]
  105424813: putative glutathione-specific gamma-glutamylcyclotransferase 2 [K07232; EC 4.3.2.7]
  105431150: putative glutathione-specific gamma-glutamylcyclotransferase 2 [K07232; EC 4.3.2.7]

Name of this pathway: Integrated stress response (ISR) signaling pathway - Pogonomyrmex barbatus (red harvester ant)
KEGG pathway pbar04156
Class: Cellular Processes > Cell growth and death
